Pathway: Steroid hormone biosynthesis - Opisthocomus hoazin (hoatzin)
KEGG pathway oha00140
Organism: Opisthocomus hoazin (hoatzin) (Eukaryotes > Animals > Birds > other Neoaves)
The steps and any description are KEGG's general ones. This genome's genes are matched to them by orthology.
Class: Metabolism > Lipid metabolism

Steroid hormone biosynthesis, cholesterol => pregnenolone => progesterone (module M00107, complete in this genome)
1) Cholesterol => 20alpha-Hydroxycholesterol. Cholesterol + Oxygen + 2 H+ + 2 Reduced adrenal ferredoxin <=> 20alpha-Hydroxycholesterol + H2O + 2 Oxidized adrenal ferredoxin (R01454, EC 1.14.15.6). Catalysed by cholesterol monooxygenase (side-chain-cleaving): CYP11A1 (104330625).
2) 20alpha-Hydroxycholesterol => 20alpha,22beta-Dihydroxycholesterol. 20alpha-Hydroxycholesterol + Oxygen + 2 Reduced adrenal ferredoxin + 2 H+ <=> 20alpha,22beta-Dihydroxycholesterol + H2O + 2 Oxidized adrenal ferredoxin (R04854, EC 1.14.15.6). Catalysed by cholesterol monooxygenase (side-chain-cleaving): CYP11A1.
3) From the substrate of step 1: Cholesterol => 22(R)-Hydroxycholesterol. Cholesterol + Oxygen + 2 Reduced adrenal ferredoxin + 2 H+ <=> 22(R)-Hydroxycholesterol + H2O + 2 Oxidized adrenal ferredoxin (R02723, EC 1.14.15.6). Catalysed by cholesterol monooxygenase (side-chain-cleaving): CYP11A1.
4) 22(R)-Hydroxycholesterol => 20alpha,22beta-Dihydroxycholesterol. 22(R)-Hydroxycholesterol + Oxygen + 2 Reduced adrenal ferredoxin + 2 H+ <=> 20alpha,22beta-Dihydroxycholesterol + H2O + 2 Oxidized adrenal ferredoxin (R04855, EC 1.14.15.6). Catalysed by cholesterol monooxygenase (side-chain-cleaving): CYP11A1.
5) 20alpha,22beta-Dihydroxycholesterol => Pregnenolone. 20alpha,22beta-Dihydroxycholesterol + Oxygen + 2 Reduced adrenal ferredoxin + 2 H+ <=> 4-Methylpentanal + Pregnenolone + 2 H2O + 2 Oxidized adrenal ferredoxin (R03933, EC 1.14.15.6). Catalysed by cholesterol monooxygenase (side-chain-cleaving): CYP11A1.
6) Pregnenolone <=> Progesterone. Pregnenolone + NAD+ <=> Progesterone + NADH + H+ (R02216, EC 1.1.1.145, 5.3.3.1). Catalysed by 3beta-hydroxy-Delta5-steroid dehydrogenase / steroid Delta-isomerase: 104327359.

C19-Steroid hormone biosynthesis, pregnenolone => testosterone => dihydrotestosterone (module M00976, complete in this genome)
1) Pregnenolone => 17alpha-Hydroxypregnenolone. Pregnenolone + [Reduced NADPH---hemoprotein reductase] + Oxygen <=> 17alpha-Hydroxypregnenolone + [Oxidized NADPH---hemoprotein reductase] + H2O (R03783, EC 1.14.14.19). Catalysed by steroid 17alpha-monooxygenase / 17alpha-hydroxyprogesterone deacetylase: CYP17A1 (104336177).
2) 17alpha-Hydroxypregnenolone => Dehydroepiandrosterone. 17alpha-Hydroxypregnenolone + [Reduced NADPH---hemoprotein reductase] + Oxygen <=> Dehydroepiandrosterone + Acetate + [Oxidized NADPH---hemoprotein reductase] + H2O (R08517, EC 1.14.14.32). Catalysed by steroid 17alpha-monooxygenase / 17alpha-hydroxyprogesterone deacetylase: CYP17A1.
3) Dehydroepiandrosterone => Androstenedione. Dehydroepiandrosterone + NAD+ <=> Androstenedione + NADH + H+ (R01837, EC 1.1.1.145, 5.3.3.1). Catalysed by 3beta-hydroxy-Delta5-steroid dehydrogenase / steroid Delta-isomerase: 104327359.
4) Androstenedione <=> Testosterone. Testosterone + NAD+ <=> Androstenedione + NADH + H+ (R01836, EC 1.1.1.239). Catalysed by 17beta-estradiol 17-dehydrogenase / 3alpha(17beta)-hydroxysteroid dehydrogenase (NAD+): HSD17B2 (104339199). Alternatively: Testosterone + NADP+ <=> Androstenedione + NADPH + H+ (R01838, EC 1.1.1.64). Catalysed by testosterone 17beta-dehydrogenase (NADP+): HSD17B3 (104331410).
5) Testosterone => Dihydrotestosterone. Dihydrotestosterone + NADP+ <=> Testosterone + NADPH + H+ (R02497, EC 1.3.1.22). Catalysed by 3-oxo-5-alpha-steroid 4-dehydrogenase 1: SRD5A1 (104336668); 3-oxo-5-alpha-steroid 4-dehydrogenase 2: SRD5A2 (104329317); 3-oxo-5-alpha-steroid 4-dehydrogenase 3 / polyprenol reductase: SRD5A3 (104334923).

C19-Steroid hormone biosynthesis (androgen backdoor pathway), pregnenolone => androsterone => dihydrotestosterone (module M00977, partly present)
1) Pregnenolone => 17alpha-Hydroxypregnenolone. Reaction R03783 (CYP17A1), as in step 1 of module M00976.
2) 17alpha-Hydroxypregnenolone <=> 17alpha-Hydroxyprogesterone. 17alpha-Hydroxypregnenolone + NAD+ <=> 17alpha-Hydroxyprogesterone + NADH + H+ (R03327, EC 1.1.1.145, 5.3.3.1). Catalysed by 3beta-hydroxy-Delta5-steroid dehydrogenase / steroid Delta-isomerase: 104327359.
3) 17alpha-Hydroxyprogesterone => 5alpha-Pregnan-17alpha-ol-3,20-dione. 5alpha-Pregnan-17alpha-ol-3,20-dione + NADP+ <=> 17alpha-Hydroxyprogesterone + NADPH + H+ (R13215, EC 1.3.1.22). Catalysed by 3-oxo-5-alpha-steroid 4-dehydrogenase 1: SRD5A1.
4) 5alpha-Pregnan-17alpha-ol-3,20-dione => 5alpha-Pregnane-3alpha,17alpha-diol-20-one. Reaction R13216 or R13217. No gene is listed for this step.
5) 5alpha-Pregnane-3alpha,17alpha-diol-20-one => Androsterone. 5alpha-Pregnane-3alpha,17alpha-diol-20-one + [Reduced NADPH---hemoprotein reductase] + Oxygen <=> Androsterone + Acetate + [Oxidized NADPH---hemoprotein reductase] + H2O (R13218, EC 1.14.14.32). Catalysed by steroid 17alpha-monooxygenase / 17alpha-hydroxyprogesterone deacetylase: CYP17A1.
6) Androsterone => Androstan-3alpha,17beta-diol. Androsterone + NADPH + H+ <=> Androstan-3alpha,17beta-diol + NADP+ (R13219, EC 1.1.1.64). Catalysed by testosterone 17beta-dehydrogenase (NADP+): HSD17B3.
7) Androstan-3alpha,17beta-diol => Dihydrotestosterone. Reaction R04330 or R08963. No gene is listed for this step.

C21-Steroid hormone biosynthesis, progesterone => cortisol/cortisone (module M00109, partly present)
1) Progesterone => 17alpha-Hydroxyprogesterone. Progesterone + [Reduced NADPH---hemoprotein reductase] + Oxygen <=> 17alpha-Hydroxyprogesterone + [Oxidized NADPH---hemoprotein reductase] + H2O (R02211, EC 1.14.14.19). Catalysed by steroid 17alpha-monooxygenase / 17alpha-hydroxyprogesterone deacetylase: CYP17A1.
2) 17alpha-Hydroxyprogesterone => 11-Deoxycortisol. Reaction R03326. No gene is listed for this step.
3) 11-Deoxycortisol => Cortisol. Reaction R02843. No gene is listed for this step.
4) Cortisol => Cortisone. Cortisol + NAD+ <=> Cortisone + NADH + H+ (R02834, EC 1.1.1.-). Catalysed by corticosteroid 11-beta-dehydrogenase isozyme 2: HSD11B2 (104328618). Alternatively: Cortisol + NADP+ <=> Cortisone + NADPH + H+ (R02836, EC 1.1.1.146). Catalysed by corticosteroid 11-beta-dehydrogenase isozyme 1: 104333153, 104333168, 104335037.

Further reactions
* 21-Hydroxypregnenolone => 11-Deoxycorticosterone. 21-Hydroxypregnenolone + NAD+ <=> 11-Deoxycorticosterone + NADH + H+ (R04163, EC 1.1.1.145, 5.3.3.1). Catalysed by 3beta-hydroxy-Delta5-steroid dehydrogenase / steroid Delta-isomerase: 104327359.
* 11-Deoxycorticosterone => 5alpha-Dihydrodeoxycorticosterone. 11-Deoxycorticosterone + NADPH + H+ <=> 5alpha-Dihydrodeoxycorticosterone + NADP+ (R08954, EC 1.3.1.22). Catalysed by 3-oxo-5-alpha-steroid 4-dehydrogenase 1: SRD5A1; 3-oxo-5-alpha-steroid 4-dehydrogenase 2: SRD5A2; 3-oxo-5-alpha-steroid 4-dehydrogenase 3 / polyprenol reductase: SRD5A3.
* Pregnenolone => 3beta-Hydroxypregn-5-en-20-one sulfate. Pregnenolone + Sulfate <=> 3beta-Hydroxypregn-5-en-20-one sulfate + H2O (R08942, EC 3.1.6.2). Catalysed by steryl-sulfatase: STS (104337545).
* Pregnenolone => 7alpha-Hydroxypregnenolone. Pregnenolone + NADPH + H+ + Oxygen <=> 7alpha-Hydroxypregnenolone + NADP+ + H2O (R08943, EC 1.14.14.29). Catalysed by 25/26-hydroxycholesterol 7alpha-hydroxylase: CYP7B1 (104332314).
* Pregnenolone => 3beta-Hydroxypregn-5-en-20-one sulfate. Pregnenolone + 3'-Phosphoadenylyl sulfate <=> 3beta-Hydroxypregn-5-en-20-one sulfate + Adenosine 3',5'-bisphosphate (R08978, EC 2.8.2.2). Catalysed by alcohol sulfotransferase: SULT2B1 (104327266).
* 17alpha,21-Dihydroxypregnenolone => 11-Deoxycortisol. 11-Deoxycortisol + H+ + NADH <=> 17alpha,21-Dihydroxypregnenolone + NAD+ (R04849, EC 1.1.1.145, 5.3.3.1). Catalysed by 3beta-hydroxy-Delta5-steroid dehydrogenase / steroid Delta-isomerase: 104327359.
* 11beta,17alpha,21-Trihydroxypregnenolone => Cortisol. Cortisol + H+ + NADH <=> 11beta,17alpha,21-Trihydroxypregnenolone + NAD+ (R02840, EC 1.1.1.145, 5.3.3.1). Catalysed by 3beta-hydroxy-Delta5-steroid dehydrogenase / steroid Delta-isomerase: 104327359.
* Cortisol => Dihydrocortisol. Dihydrocortisol + NADP+ <=> Cortisol + NADPH + H+ (R02841, EC 1.3.1.3). Catalysed by 3-oxo-5-beta-steroid 4-dehydrogenase: AKR1D1 (104338306).
* 11beta-Hydroxyandrost-4-ene-3,17-dione => Adrenosterone. 11beta-Hydroxyandrost-4-ene-3,17-dione + NADP+ <=> Adrenosterone + NADPH + H+ (R04758, EC 1.1.1.146). Catalysed by corticosteroid 11-beta-dehydrogenase isozyme 1: 104333153, 104333168, 104335037.
* 21-Deoxycortisol => 11beta-Hydroxyandrost-4-ene-3,17-dione. 21-Deoxycortisol + [Reduced NADPH---hemoprotein reductase] + Oxygen <=> 11beta-Hydroxyandrost-4-ene-3,17-dione + Acetate + [Oxidized NADPH---hemoprotein reductase] + H2O (R13460, EC 1.14.14.32). Catalysed by steroid 17alpha-monooxygenase / 17alpha-hydroxyprogesterone deacetylase: CYP17A1.
* 17alpha-Hydroxyprogesterone => Androstenedione. 17alpha-Hydroxyprogesterone + [Reduced NADPH---hemoprotein reductase] + Oxygen <=> Androstenedione + Acetate + [Oxidized NADPH---hemoprotein reductase] + H2O (R08518, EC 1.14.14.32). Catalysed by steroid 17alpha-monooxygenase / 17alpha-hydroxyprogesterone deacetylase: CYP17A1.
* Androstenedione => 5beta-Androstane-3,17-dione. 5beta-Androstane-3,17-dione + NADP+ <=> H+ + NADPH + Androstenedione (R01835, EC 1.3.1.3). Catalysed by 3-oxo-5-beta-steroid 4-dehydrogenase: AKR1D1.
* Androstenedione => 5alpha-Androstane-3,17-dione. 5alpha-Androstane-3,17-dione + NADP+ <=> Androstenedione + NADPH + H+ (R10242, EC 1.3.1.22). Catalysed by 3-oxo-5-alpha-steroid 4-dehydrogenase 1: SRD5A1; 3-oxo-5-alpha-steroid 4-dehydrogenase 2: SRD5A2; 3-oxo-5-alpha-steroid 4-dehydrogenase 3 / polyprenol reductase: SRD5A3.
* Cholesterol => Cholesterol sulfate. Cholesterol + Sulfate <=> Cholesterol sulfate + H2O (R08941, EC 3.1.6.2). Catalysed by steryl-sulfatase: STS.
* Cholesterol => Cholesterol sulfate. Cholesterol + 3'-Phosphoadenylyl sulfate <=> Cholesterol sulfate + Adenosine 3',5'-bisphosphate (R08977, EC 2.8.2.2). Catalysed by alcohol sulfotransferase: SULT2B1.
* 20alpha-Hydroxycholesterol => 17alpha,20alpha-Dihydroxycholesterol. 20alpha-Hydroxycholesterol + [Reduced NADPH---hemoprotein reductase] + Oxygen <=> 17alpha,20alpha-Dihydroxycholesterol + [Oxidized NADPH---hemoprotein reductase] + H2O (R04853, EC 1.14.14.19). Catalysed by steroid 17alpha-monooxygenase / 17alpha-hydroxyprogesterone deacetylase: CYP17A1.
* 17alpha,20alpha-Dihydroxycholesterol => 4-Methylpentanal + 17alpha-Hydroxypregnenolone. 17alpha,20alpha-Dihydroxycholesterol + 2 Oxygen + 4 H+ + 4 Reduced adrenal ferredoxin <=> 17alpha-Hydroxypregnenolone + 4-Methylpentanal + 3 H2O + 4 Oxidized adrenal ferredoxin (R04676, EC 1.14.15.6). Catalysed by cholesterol monooxygenase (side-chain-cleaving): CYP11A1.
* Progesterone => 5alpha-Pregnane-3,20-dione. 5alpha-Pregnane-3,20-dione + NADP+ <=> Progesterone + NADPH + H+ (R02208, EC 1.3.1.22). Catalysed by 3-oxo-5-alpha-steroid 4-dehydrogenase 1: SRD5A1; 3-oxo-5-alpha-steroid 4-dehydrogenase 2: SRD5A2; 3-oxo-5-alpha-steroid 4-dehydrogenase 3 / polyprenol reductase: SRD5A3.
* Allopregnanolone => 5alpha-Pregnane-3alpha,17alpha-diol-20-one. Allopregnanolone + [Reduced NADPH---hemoprotein reductase] + Oxygen <=> 5alpha-Pregnane-3alpha,17alpha-diol-20-one + [Oxidized NADPH---hemoprotein reductase] + H2O (R13213, EC 1.14.14.19). Catalysed by steroid 17alpha-monooxygenase / 17alpha-hydroxyprogesterone deacetylase: CYP17A1.
* 5alpha-Pregnane-3,20-dione => 5alpha-Pregnan-17alpha-ol-3,20-dione. 5alpha-Pregnane-3,20-dione + [Reduced NADPH---hemoprotein reductase] + Oxygen <=> 5alpha-Pregnan-17alpha-ol-3,20-dione + [Oxidized NADPH---hemoprotein reductase] + H2O (R13212, EC 1.14.14.19). Catalysed by steroid 17alpha-monooxygenase / 17alpha-hydroxyprogesterone deacetylase: CYP17A1.
* Progesterone <=> 5beta-Pregnane-3,20-dione. 5beta-Pregnane-3,20-dione + Acceptor <=> Progesterone + Reduced acceptor (R02215, EC 1.3.99.6). Catalysed by 3-oxo-5-beta-steroid 4-dehydrogenase: AKR1D1.
* Corticosterone => 11-Dehydrocorticosterone. Corticosterone + NAD+ <=> 11-Dehydrocorticosterone + NADH + H+ (R03847, EC 1.1.1.-). Catalysed by corticosteroid 11-beta-dehydrogenase isozyme 2: HSD11B2.
* Corticosterone => 11-Dehydrocorticosterone. Corticosterone + NADP+ <=> 11-Dehydrocorticosterone + NADPH + H+ (R03848, EC 1.1.1.146). Catalysed by corticosteroid 11-beta-dehydrogenase isozyme 1: 104333153, 104333168, 104335037.
* 11beta-Hydroxyprogesterone => 21-Deoxycortisol. 21-Deoxycortisol + [Oxidized NADPH---hemoprotein reductase] + H2O <=> 11beta-Hydroxyprogesterone + [Reduced NADPH---hemoprotein reductase] + Oxygen (R04852, EC 1.14.14.19). Catalysed by steroid 17alpha-monooxygenase / 17alpha-hydroxyprogesterone deacetylase: CYP17A1.
* Progesterone => 5beta-Pregnane-3,20-dione. Progesterone + NADPH + H+ <=> 5beta-Pregnane-3,20-dione + NADP+ (R02219, EC 1.3.1.3). Catalysed by 3-oxo-5-beta-steroid 4-dehydrogenase: AKR1D1.
* Dehydroepiandrosterone => Dehydroepiandrosterone sulfate. 3'-Phosphoadenylyl sulfate + Dehydroepiandrosterone <=> Adenosine 3',5'-bisphosphate + Dehydroepiandrosterone sulfate (R03405, EC 2.8.2.2). Catalysed by alcohol sulfotransferase: SULT2B1.
* Dehydroepiandrosterone sulfate => Dehydroepiandrosterone. Dehydroepiandrosterone sulfate + H2O <=> Dehydroepiandrosterone + Sulfate (R03404, EC 3.1.6.2). Catalysed by steryl-sulfatase: STS.
* Androstenediol => Testosterone. Testosterone + H+ + NADH <=> Androstenediol + NAD+ (R02499, EC 1.1.1.145, 5.3.3.1). Catalysed by 3beta-hydroxy-Delta5-steroid dehydrogenase / steroid Delta-isomerase: 104327359.
* Testosterone => 5beta-Dihydrotestosterone. 5beta-Dihydrotestosterone + NADP+ <=> Testosterone + NADPH + H+ (R02498, EC 1.3.1.3). Catalysed by 3-oxo-5-beta-steroid 4-dehydrogenase: AKR1D1.
* Dehydroepiandrosterone <=> 16alpha-Hydroxydehydroepiandrosterone. Dehydroepiandrosterone + H+ + Oxygen + NADPH <=> 16alpha-Hydroxydehydroepiandrosterone + NADP+ + H2O (R03408, EC 1.14.14.1). Catalysed by cytochrome P450 family 2 subfamily C: 104329922.
* 16alpha-Hydroxydehydroepiandrosterone => 16alpha-Hydroxyandrost-4-ene-3,17-dione. 16alpha-Hydroxyandrost-4-ene-3,17-dione + H+ + NADH <=> 16alpha-Hydroxydehydroepiandrosterone + NAD+ (R04678, EC 1.1.1.145, 5.3.3.1). Catalysed by 3beta-hydroxy-Delta5-steroid dehydrogenase / steroid Delta-isomerase: 104327359.
* Dehydroepiandrosterone => 7alpha-Hydroxydehydroepiandrosterone. Dehydroepiandrosterone + Oxygen + [Reduced NADPH---hemoprotein reductase] <=> 7alpha-Hydroxydehydroepiandrosterone + [Oxidized NADPH---hemoprotein reductase] + H2O (R08961, EC 1.14.14.23). Catalysed by cholesterol 7alpha-monooxygenase: CYP7A1 (104332304).
* Aldosterone => 11beta,21-Dihydroxy-3,20-oxo-5beta-pregnan-18-al. 11beta,21-Dihydroxy-3,20-oxo-5beta-pregnan-18-al + NADP+ <=> Aldosterone + NADPH + H+ (R03713, EC 1.3.1.3). Catalysed by 3-oxo-5-beta-steroid 4-dehydrogenase: AKR1D1.
* Cortisone => 17alpha,21-Dihydroxy-5beta-pregnane-3,11,20-trione. 17alpha,21-Dihydroxy-5beta-pregnane-3,11,20-trione + NADP+ <=> Cortisone + NADPH + H+ (R02893, EC 1.3.1.3). Catalysed by 3-oxo-5-beta-steroid 4-dehydrogenase: AKR1D1.
* Tetrahydrocorticosterone => 3alpha,21-Dihydroxy-5beta-pregnane-11,20-dione. Tetrahydrocorticosterone + NADP+ <=> 3alpha,21-Dihydroxy-5beta-pregnane-11,20-dione + NADPH + H+ (R04840, EC 1.1.1.146). Catalysed by corticosteroid 11-beta-dehydrogenase isozyme 1: 104333153, 104333168, 104335037.

Modules complete in this genome
* Steroid hormone biosynthesis, cholesterol => pregnenolone => progesterone (M00107)
* C19/C18-Steroid hormone biosynthesis, pregnenolone => androstenedione => estrone (M00110)
* C19-Steroid hormone biosynthesis, pregnenolone => testosterone => dihydrotestosterone (M00976)
